L-leucine biosynthesis in Chryseobacterium phosphatilyticum

Class: Amino-acid biosynthesis. Proteins placed by automatic annotation (unreviewed entries).

Sub-pathway: L-leucine from 3-methyl-2-oxobutanoate
Step 2 of 4: 3-isopropylmalate dehydratase (EC 4.2.1.33). Genes: leuD (C1631_001940, A0A316XDX9), leuC (C1631_001935, A0A316XJ22)
  (2R,3S)-3-isopropylmalate = (2S)-2-isopropylmalate [RHEA:32287]
Step 3 of 4: 3-isopropylmalate dehydrogenase (EC 1.1.1.85). Genes: leuB (C1631_001945, A0A316XKK0)
  (2R,3S)-3-isopropylmalate + NAD(+) = 4-methyl-2-oxopentanoate + CO2 + NADH [RHEA:32271]
Step 4 of 4: branched-chain-amino-acid transaminase (EC 2.6.1.42). Genes: C1631_000645 (A0A316XBG3)
  L-isoleucine + 2-oxoglutarate = (S)-3-methyl-2-oxopentanoate + L-glutamate [RHEA:24801]
  L-valine + 2-oxoglutarate = 3-methyl-2-oxobutanoate + L-glutamate [RHEA:24813]
  L-leucine + 2-oxoglutarate = 4-methyl-2-oxopentanoate + L-glutamate [RHEA:18321]
Step 4 of 4: branched-chain-amino-acid transaminase (EC 2.6.1.42). Genes: ilvE (C1631_013390, A0A316X5W7)
  L-valine + 2-oxoglutarate = 3-methyl-2-oxobutanoate + L-glutamate [RHEA:24813]
  L-isoleucine + 2-oxoglutarate = (S)-3-methyl-2-oxopentanoate + L-glutamate [RHEA:24801]
  L-leucine + 2-oxoglutarate = 4-methyl-2-oxopentanoate + L-glutamate [RHEA:18321]
